Organism: Olea europaea var. sylvestris
Source: Oeuropaea_sylvestrisCyc enzyme list, placed on PMN pathways by enzyme name (computationally predicted pathway/genome database)

Reactions in order:
1. an oxidized electron carrier + glycolate => a reduced two electron carrier + glyoxylate (EC 1.1.99.14)
   enzyme: glycolate dehydrogenase, encoded by Oeu063072.1, Oeu004802.1, Oeu035654.3, Oeu005702.1
2. acetyl-CoA + H2O + glyoxylate => H+ + (S)-malate + coenzyme A (EC 2.3.3.9)
   enzyme: malate synthase A, encoded by Oeu044618.1

Genes (5): Oeu063072.1, Oeu004802.1, Oeu035654.3, Oeu005702.1, Oeu044618.1

Pathway name: glycolate and glyoxylate degradation II

Identifier: GLYOXDEG-PWY
Synonyms: glyoxylate degradation
Pathway class: Glycolate Degradation
Evidence in the reference record: experimental

Summary (from the reference record of this pathway):
General background: Glycolate as an intermediate of the photorespiration pathway as well as glyoxylate an compound involved in the glyoxylate cycle are compounds that can branch off from those pathways. Both compounds are recycled as carbon and energy source in the glycolate and glyoxylate degradation (this pathway) which channels the metabolism towards the TCA cycle II (plants and fungi), the central component of carbohydrate metabolism. About the pathway: The two reactions of this pathway are embedded in other pathways as well (see photorespiration, glyoxylate cycle). The first step is catalyzed by glycolate dehydrogenase, the enzyme that oxidizes glycolate and forms glyoxylate. It has not been ruled out that the enzyme might be involved in other catalytic activities in vivo as well [PMID 14966218]. The second step is carried out by malate synthase, one of the key enzymes in the glyoxylate cycle. The enzyme has been identified in Arabidopsis and shown to be partially dispensable for lipid utilization and gluconeogenesis in Arabidopsis seedlings [PMID 15272001]. Usually the enzyme participates in storage lipid mobilization in germinating seeds and seedlings of higher plants by catalyzing the condensation of glyoxylate and acetyl coenzyme A to form malate [PMID 2914930].
